IMP biosynthesis via salvage pathway in Yoonia sediminilitoris

Class: Purine metabolism. Proteins placed by automatic annotation (unreviewed entries).

Sub-pathway: IMP from hypoxanthine
Step 1 of 1: hypoxanthine phosphoribosyltransferase (EC 2.4.2.8). Genes: C8N45_101978 (A0A2T6KS31)
  IMP + diphosphate = hypoxanthine + 5-phospho-alpha-D-ribose 1-diphosphate [RHEA:17973]
  GMP + diphosphate = guanine + 5-phospho-alpha-D-ribose 1-diphosphate [RHEA:25424]
